Chromatin organisation > nucleosome remodeling > INO80 chromatin remodeling complex > component IES2
Spirodela polyrhiza, MapMan bin assignment (PLAZA 5.0)

Identifier: 12.4.3.5
Parent bin: Chromatin organisation > nucleosome remodeling > INO80 chromatin remodeling complex

Genes assigned to this bin (2):
- Spipo20G0014800
- Spipo2G0021200
